Peroxisome - Citrobacter tructae
KEGG pathway citz04146
Organism: Citrobacter tructae (Prokaryotes > Bacteria > Enterobacteria > Citrobacter)
Genes are placed on KEGG's reference pathway by orthology. The organism may not use every step.
Only part of this genome's gene assignments is listed here.
Class: Cellular Processes > Transport and catabolism

Genes
- E4Z61_03315: NADP-dependent isocitrate dehydrogenase [K00031; EC 1.1.1.42]
- E4Z61_18230: FAD-binding oxidoreductase [K00803; EC 2.5.1.26]
- fadD (E4Z61_07085): long-chain-fatty-acid--CoA ligase FadD [K01897; EC 6.2.1.3]
- nudC (E4Z61_15710): NAD(+) diphosphatase [K03426; EC 3.6.1.22]
- sodB (E4Z61_04430): superoxide dismutase [Fe] [K04564; EC 1.15.1.1]
- sodA (E4Z61_16175): superoxide dismutase [Mn] [K04564; EC 1.15.1.1]
- sodC (E4Z61_04475): superoxide dismutase [Cu-Zn] SodC2 [K04565; EC 1.15.1.1]
